Organism: Panicum hallii var. hallii ("HAL2")

Inferred computationally, by protein orthology, from the curated rice pathway; names of forms and residue numbers follow that pathway's proteins.

Steps (the source gives no order; links and order are inferred where one step's product is used by another):

Reaction 1: Nuclear uptake of JAZ
Inputs: JAZ [cytosol]
Outputs: JAZ [nucleoplasm]
Where:
  JAZ = any of GQ55_9G591400, GQ55_9G591300, GQ55_9G448200, GQ55_9G130500, GQ55_9G095300, GQ55_7G120700, GQ55_7G311400, GQ55_2G432700, GQ55_6G194300, GQ55_2G250000, GQ55_2G267500, Homologues of JAZ (Os10g0391400)
  Homologues of JAZ (Os10g0391400) = any of GQ55_9G305200, GQ55_9G305000, GQ55_9G305100
Leads to: step 2, step 8

Reaction 2: JAZ binds MYC like
Inputs: JAZ + MYC like
Outputs: JAZ/MYC complex
Compartment: nucleoplasm
Where:
  MYC like = any of GQ55_5G541700, GQ55_5G188900, GQ55_9G386100, GQ55_2G324500
  JAZ/MYC complex = complex of JAZ, MYC like
Leads to: step 3, step 7

Reaction 3: JAZ/MYC binds NINJA
Inputs: JAZ/MYC complex + NINJA
Outputs: JAZ/MYC/NINJA complex
Compartment: nucleoplasm
Where:
  NINJA = any of GQ55_9G441300, GQ55_3G174300, GQ55_2G426600
  JAZ/MYC/NINJA complex = complex of JAZ/MYC complex, NINJA
Leads to: step 4

Reaction 4: JAZ/MYC/NINJA binds TPL
Inputs: JAZ/MYC/NINJA complex + TPL
Outputs: JAZ/MYC/NINJA/TPL complex
Compartment: nucleoplasm
Where:
  TPL = any of GQ55_5G434500, GQ55_6G043500
  JAZ/MYC/NINJA/TPL complex = complex of JAZ/MYC/NINJA complex, TPL
Leads to: step 5

Reaction 5: JAZ/MYC/NINJA/TPL binds HDA19
Inputs: JAZ/MYC/NINJA/TPL complex + HDA19 like
Outputs: JAZ/MYC/NINJA/TPL - HDA19
Compartment: nucleoplasm
Where:
  HDA19 like = any of GQ55_1G084600, GQ55_4G100700, GQ55_6G149500
  JAZ/MYC/NINJA/TPL - HDA19 = complex of JAZ/MYC/NINJA/TPL complex, HDA19 like
Leads to: step 6

Reaction 6: MYC induced transcription of JA induced genes
Inputs: MYC like
Outputs: MYC induced transcription
Compartment: nucleoplasm
Inhibited by: JAZ/MYC/NINJA/TPL - HDA19

Reaction 7: Transcription of OsOPR
Inputs: GQ55_6G218800
Outputs: Transcription of OsOPR
Compartment: nucleoplasm
Activated by: MYC like
Inhibited by: JAZ/MYC complex

Reaction 8: SLR1 (Os03g0707600) [cytosol] Transcription repression by SLR1 [nucleoplasm]
Inputs: GQ55_9G117400 [cytosol]
Outputs: Transcription repression by SLR1 [nucleoplasm]
Inhibited by: JAZ [nucleoplasm]

Reaction 9: Jasmonate conjugation
Inputs: (-)-jasmonate + ATP + L-Ile
Outputs: Jasmonyl-isoleucine + AMP + PPi
Compartment: cytosol
Catalysed by: Jasmonyl-isoleucine synthetase, ligase activity, forming carbon-nitrogen bonds (EC 6.3)
Where:
  L-Ile = L-isoleucine zwitterion
  Jasmonyl-isoleucine = (-)-Jasmonoyl-L-isoleucine
  Jasmonyl-isoleucine synthetase = any of GQ55_5G530500, Homologues of JAR1 (Os05g0586200), GQ55_5G530100
  Homologues of JAR1 (Os05g0586200) = any of GQ55_8G195000, GQ55_3G152700
Leads to: step 10

Reaction 10: COI1 binds JA-Ile conjugate
Inputs: COI1 [cytosol] + Jasmonyl-isoleucine [cytosol]
Outputs: COI1 bound to JA-Ile [cytoplasm]
Where:
  COI1 = any of GQ55_5G088400, GQ55_9G531500, GQ55_3G248500
  COI1 bound to JA-Ile = complex of jasmonoyl-isoleucine, COI1
  jasmonoyl-isoleucine = (-)-Jasmonoyl-L-isoleucine
Leads to: step 11

Reaction 11: Ubiquitination and proteosomal degradation of JAZ
Inputs: JAZ
Compartment: cytosol
Activated by: COI1 bound to JA-Ile [cytoplasm]

Reaction 12: Nuclear uptake of JAV1
Inputs: JAV1 [cytosol]
Outputs: JAV1 [nucleoplasm]
Where:
  JAV1 = any of GQ55_1G052700, GQ55_9G495900, GQ55_9G456800, GQ55_2G482000, GQ55_6G181100
Leads to: step 13

Reaction 13: JAV1 binds WRKY
Inputs: JAV1 + WRKY
Outputs: JAV1 - WRKY
Compartment: nucleoplasm
Where:
  WRKY = any of GQ55_5G108900, GQ55_5G182600, GQ55_7G232600, GQ55_3G326800, GQ55_6G173000, GQ55_4G179500, GQ55_1G060600, GQ55_8G166400
  JAV1 - WRKY = complex of JAV1, WRKY

Reaction 14: Ubiquitination and proteosomal degradation of JAV1
Inputs: JAV1
Compartment: cytosol

Reaction 15: EIN3/EILI [cytosol] EIN3/EIL1 induced transcription [nucleoplasm]
Inputs: EIN3/EILI [cytosol]
Outputs: EIN3/EIL1 induced transcription [nucleoplasm]
Where:
  EIN3/EILI = any of GQ55_2G301800, GQ55_9G492800, GQ55_2G479400, GQ55_6G248200

Reaction 16: Transcription of PDF 2.1 like
Outputs: PDF 2.1 Like
Compartment: nucleoplasm
Activated by: ORA59/ERF Like
Where:
  PDF 2.1 Like = any of GQ55_9G628100, GQ55_7G035100, Homologues of PDF2.1 like (Os02g0629800)
  Homologues of PDF2.1 like (Os02g0629800) = any of GQ55_1G139900, GQ55_1G308900
  ORA59/ERF Like = any of GQ55_9G002000, GQ55_9G612500, GQ55_2G132400

Reaction 17: ORA59/ERF Like [nucleoplasm] upregulation of ERF [nucleoplasm]
Inputs: ORA59/ERF Like
Outputs: upregulation of ERF
Compartment: nucleoplasm
Activated by: EIN3/EILI [cytosol]

Participating genes (60): GQ55_1G052700, GQ55_1G060600, GQ55_1G084600, GQ55_1G139900, GQ55_1G308900, GQ55_2G132400, GQ55_2G237600, GQ55_2G250000, GQ55_2G267500, GQ55_2G301800, GQ55_2G324500, GQ55_2G426600, GQ55_2G432700, GQ55_2G479400, GQ55_2G482000, GQ55_3G152700, GQ55_3G174300, GQ55_3G248500, GQ55_3G326800, GQ55_4G100700, GQ55_4G179500, GQ55_5G088400, GQ55_5G108900, GQ55_5G182600, GQ55_5G188900, GQ55_5G434500, GQ55_5G530100, GQ55_5G530500, GQ55_5G541700, GQ55_6G043500, GQ55_6G149500, GQ55_6G173000, GQ55_6G181100, GQ55_6G194300, GQ55_6G218800, GQ55_6G248200, GQ55_7G035100, GQ55_7G120700, GQ55_7G232600, GQ55_7G311400, GQ55_8G166400, GQ55_8G195000, GQ55_9G002000, GQ55_9G095300, GQ55_9G117400, GQ55_9G130500, GQ55_9G305000, GQ55_9G305100, GQ55_9G305200, GQ55_9G386100, GQ55_9G441300, GQ55_9G448200, GQ55_9G456800, GQ55_9G492800, GQ55_9G495900, GQ55_9G531500, GQ55_9G591300, GQ55_9G591400, GQ55_9G612500, GQ55_9G628100

Name of the pathway: Jasmonic acid signaling
Plant Reactome R-PHH-6787011

Part of: Hormone signaling, transport, and metabolism